Flagellar assembly - Planococcus donghaensis
KEGG pathway pdg02040
Organism: Planococcus donghaensis (Prokaryotes > Bacteria > Bacilli > Planococcus)
Genes are placed on KEGG's reference pathway by orthology. The organism may not use every step.
Class: Cellular Processes > Cell motility

Genes:
  BCM40_15050: flagellar hook-basal body complex protein FliE [K02408]
  BCM40_15045: flagellar M-ring protein FliF [K02409]
  BCM40_15040: flagellar motor switch protein FliG [K02410]
  BCM40_15035: flagellar assembly protein FliH [K02411]
  BCM40_15030: flagellar protein export ATPase FliI [K02412; EC 7.4.2.8]
  BCM40_15025: flagellar export protein FliJ [K02413]
  BCM40_15020: hypothetical protein [K02414]
  BCM40_15105: flagellar basal body-associated protein FliL [K02415]
  BCM40_15000: flagellar motor switch protein FliM [K02416]
  BCM40_14995: flagellar motor switch protein FliN [K02417]
  BCM40_14990: flagellar biosynthesis protein FliZ [K02418]
  BCM40_14985: flagellar biosynthetic protein FliP [K02419]
  BCM40_14980: EscS/YscS/HrcS family type III secretion system export apparatus protein [K02420]
  BCM40_14975: flagellar biosynthetic protein FliR [K02421]
  BCM40_14965: flagellar biosynthesis protein FlhA [K02400]
  BCM40_14970: flagellar biosynthesis protein FlhB [K02401]
  BCM40_15060: flagellar basal body rod protein FlgB [K02387]
  BCM40_15055: flagellar basal body rod protein FlgC [K02388]
  BCM40_15015: flagellar biosynthesis protein FlgD [K02389]
  BCM40_15010: flagellar basal-body rod protein FlgF [K02390]
  BCM40_15065: flagellar biosynthesis protein FlgG [K02391]
  BCM40_15070: flagellar hook-basal body protein [K02392]
  BCM40_15085: flagellar hook-associated protein FlgK [K02396]
  BCM40_15080: flagellar biosynthesis protein FlgL [K02397]
  BCM40_15155: flagellin [K02406]
  BCM40_15130: flagellar cap protein [K02407]
  BCM40_15120: flagellar export chaperone FliS [K02422]
  BCM40_15125: flagellar protein FliT [K02423]
  BCM40_15115: flagellar motor protein MotA [K02556]
  BCM40_15110: flagellar motor protein MotB [K02557]
  BCM40_15095: flagellar biosynthesis anti-sigma factor FlgM [K02398]
  BCM40_02875: amino acid ABC transporter substrate-binding protein [K02424]
  BCM40_05510: amino acid ABC transporter substrate-binding protein [K02424]
  BCM40_14870: amino acid ABC transporter substrate-binding protein [K02424]
  BCM40_09045: RNA polymerase sigma factor RpoD [K03086]
  BCM40_14950: RNA polymerase subunit sigma [K02405]
